Organism: Pseudodesulfovibrio hydrargyri. Proteins placed by automatic annotation (unreviewed entries).

Sub-pathway: S-adenosylmethioninamine from S-adenosyl-L-methionine
Step 1 of 1: adenosylmethionine decarboxylase (EC 4.1.1.50). Genes: speH (BerOc1_02143, A0A1J5MWM0)
  S-adenosyl-L-methionine + H(+) = S-adenosyl 3-(methylsulfanyl)propylamine + CO2 [RHEA:15981]

Pathway: S-adenosylmethioninamine biosynthesis (amine and polyamine biosynthesis) in Pseudodesulfovibrio hydrargyri.
